Chlorophyll biosynthesis in Rhodospirillum centenum SW

Class: Porphyrin-containing compound metabolism. Proteins placed by automatic annotation (unreviewed entries).

Member: hydroxymethylbilane synthase (EC 2.5.1.61). Genes: hemC (RC1_2363, B6IPP7)
  4 porphobilinogen + H2O = hydroxymethylbilane + 4 NH4(+) [RHEA:13185]
Member: isopentenyl-diphosphate Delta-isomerase (EC 5.3.3.2). Genes: idi (RC1_2077, B6ITT1)
  isopentenyl diphosphate = dimethylallyl diphosphate [RHEA:23284]
Member: magnesium-protoporphyrin IX monomethyl ester (oxidative) cyclase (EC 1.14.13.81). Genes: acsF (RC1_2105, B6ITV8)
  Mg-protoporphyrin IX 13-monomethyl ester + 3 NADPH + 3 O2 + 2 H(+) = 3,8-divinyl protochlorophyllide a + 3 NADP(+) + 5 H2O [RHEA:33235]
